# Fatty acid biosynthesis - Pseudomonas agarici
KEGG pathway pagb00061
Organism: Pseudomonas agarici (Prokaryotes > Bacteria > other Gammaproteobacteria > Pseudomonas)
Projected from a reference pathway through KEGG orthologs, so not all of it need apply to this organism.
Only part of this genome's gene assignments is listed here.
Class: Metabolism > Lipid metabolism

## Fatty acid biosynthesis, elongation (module M00083, complete in this genome)
1. Acetyl-[acyl-carrier protein] + Malonyl-[acyl-carrier protein] => Acetoacetyl-[acp]. Acetyl-[acyl-carrier protein] + Malonyl-[acyl-carrier protein] <=> Acetoacetyl-[acp] + CO2 + Acyl-carrier protein (R04355, EC 2.3.1.41). Catalysed by 3-oxoacyl-[acyl-carrier-protein] synthase I: AWM79_20055.
2. Acetoacetyl-[acp] <=> (3R)-3-Hydroxybutanoyl-[acyl-carrier protein]. Reaction R04533.
3. (3R)-3-Hydroxybutanoyl-[acyl-carrier protein] <=> But-2-enoyl-[acyl-carrier protein]. (3R)-3-Hydroxybutanoyl-[acyl-carrier protein] <=> But-2-enoyl-[acyl-carrier protein] + H2O (R04428, EC 4.2.1.59). Catalysed by 3-hydroxyacyl-[acyl-carrier-protein] dehydratase: AWM79_04205.
4. But-2-enoyl-[acyl-carrier protein] <=> Butyryl-[acp]. Reaction R04429 or R04430.
5. Butyryl-[acp] + Malonyl-[acyl-carrier protein] => 3-Oxohexanoyl-[acp]. Butyryl-[acp] + Malonyl-[acyl-carrier protein] <=> 3-Oxohexanoyl-[acp] + CO2 + Acyl-carrier protein (R04952, EC 2.3.1.41). Catalysed by 3-oxoacyl-[acyl-carrier-protein] synthase I: AWM79_20055.
6. 3-Oxohexanoyl-[acp] <=> (3R)-3-Hydroxyhexanoyl-[acyl-carrier protein]. Reaction R04953.
7. (3R)-3-Hydroxyhexanoyl-[acyl-carrier protein] <=> trans-Hex-2-enoyl-[acp]. (3R)-3-Hydroxyhexanoyl-[acyl-carrier protein] <=> trans-Hex-2-enoyl-[acp] + H2O (R04954, EC 4.2.1.59). Catalysed by 3-hydroxyacyl-[acyl-carrier-protein] dehydratase: AWM79_04205.
8. trans-Hex-2-enoyl-[acp] <=> Hexanoyl-[acp]. Reaction R04955 or R04956.
9. Hexanoyl-[acp] + Malonyl-[acyl-carrier protein] => 3-Oxooctanoyl-[acp]. Hexanoyl-[acp] + Malonyl-[acyl-carrier protein] <=> 3-Oxooctanoyl-[acp] + CO2 + Acyl-carrier protein (R04957, EC 2.3.1.41). Catalysed by 3-oxoacyl-[acyl-carrier-protein] synthase I: AWM79_20055.
10. 3-Oxooctanoyl-[acp] <=> (3R)-3-Hydroxyoctanoyl-[acyl-carrier protein]. Reaction R04536.
11. (3R)-3-Hydroxyoctanoyl-[acyl-carrier protein] <=> trans-Oct-2-enoyl-[acp]. (3R)-3-Hydroxyoctanoyl-[acyl-carrier protein] <=> trans-Oct-2-enoyl-[acp] + H2O (R04537, EC 4.2.1.59). Catalysed by 3-hydroxyacyl-[acyl-carrier-protein] dehydratase: AWM79_04205.
12. trans-Oct-2-enoyl-[acp] <=> Octanoyl-[acp]. Reaction R04958 or R04959.
13. Octanoyl-[acp] + Malonyl-[acyl-carrier protein] => 3-Oxodecanoyl-[acp]. Octanoyl-[acp] + Malonyl-[acyl-carrier protein] <=> 3-Oxodecanoyl-[acp] + CO2 + Acyl-carrier protein (R04960, EC 2.3.1.41). Catalysed by 3-oxoacyl-[acyl-carrier-protein] synthase I: AWM79_20055.
14. 3-Oxodecanoyl-[acp] <=> (3R)-3-Hydroxydecanoyl-[acyl-carrier protein]. Reaction R04534.
15. (3R)-3-Hydroxydecanoyl-[acyl-carrier protein] <=> trans-Dec-2-enoyl-[acp]. (3R)-3-Hydroxydecanoyl-[acyl-carrier protein] <=> trans-Dec-2-enoyl-[acp] + H2O (R04535, EC 4.2.1.59). Catalysed by 3-hydroxyacyl-[acyl-carrier-protein] dehydratase: AWM79_04205.
16. trans-Dec-2-enoyl-[acp] <=> Decanoyl-[acp]. Reaction R04961 or R04962.
17. Decanoyl-[acp] + Malonyl-[acyl-carrier protein] => 3-Oxododecanoyl-[acp]. Decanoyl-[acp] + Malonyl-[acyl-carrier protein] <=> 3-Oxododecanoyl-[acp] + CO2 + Acyl-carrier protein (R04963, EC 2.3.1.41). Catalysed by 3-oxoacyl-[acyl-carrier-protein] synthase I: AWM79_20055.
18. 3-Oxododecanoyl-[acp] <=> (3R)-3-Hydroxydodecanoyl-[acyl-carrier protein]. Reaction R04964.
19. (3R)-3-Hydroxydodecanoyl-[acyl-carrier protein] <=> trans-Dodec-2-enoyl-[acp]. (3R)-3-Hydroxydodecanoyl-[acyl-carrier protein] <=> trans-Dodec-2-enoyl-[acp] + H2O (R04965, EC 4.2.1.59). Catalysed by 3-hydroxyacyl-[acyl-carrier-protein] dehydratase: AWM79_04205.
20. trans-Dodec-2-enoyl-[acp] <=> Dodecanoyl-[acyl-carrier protein]. Reaction R04724 or R04725.
21. Dodecanoyl-[acyl-carrier protein] + Malonyl-[acyl-carrier protein] => 3-Oxotetradecanoyl-[acp]. Dodecanoyl-[acyl-carrier protein] + Malonyl-[acyl-carrier protein] <=> 3-Oxotetradecanoyl-[acp] + CO2 + Acyl-carrier protein (R04726, EC 2.3.1.41). Catalysed by 3-oxoacyl-[acyl-carrier-protein] synthase I: AWM79_20055.
22. 3-Oxotetradecanoyl-[acp] <=> (3R)-3-Hydroxytetradecanoyl-[acyl-carrier protein]. Reaction R04566.
23. (3R)-3-Hydroxytetradecanoyl-[acyl-carrier protein] <=> trans-Tetradec-2-enoyl-[acp]. (3R)-3-Hydroxytetradecanoyl-[acyl-carrier protein] <=> trans-Tetradec-2-enoyl-[acp] + H2O (R04568, EC 4.2.1.59). Catalysed by 3-hydroxyacyl-[acyl-carrier-protein] dehydratase: AWM79_04205.
24. trans-Tetradec-2-enoyl-[acp] <=> Tetradecanoyl-[acp]. Reaction R04966 or R04967.
25. Tetradecanoyl-[acp] + Malonyl-[acyl-carrier protein] => 3-Oxohexadecanoyl-[acp]. Tetradecanoyl-[acp] + Malonyl-[acyl-carrier protein] <=> 3-Oxohexadecanoyl-[acp] + CO2 + Acyl-carrier protein (R04968, EC 2.3.1.41). Catalysed by 3-oxoacyl-[acyl-carrier-protein] synthase I: AWM79_20055.
26. 3-Oxohexadecanoyl-[acp] <=> (3R)-3-Hydroxypalmitoyl-[acyl-carrier protein]. Reaction R04543.
27. (3R)-3-Hydroxypalmitoyl-[acyl-carrier protein] <=> trans-Hexadec-2-enoyl-[acp]. (3R)-3-Hydroxypalmitoyl-[acyl-carrier protein] <=> trans-Hexadec-2-enoyl-[acp] + H2O (R04544, EC 4.2.1.59). Catalysed by 3-hydroxyacyl-[acyl-carrier-protein] dehydratase: AWM79_04205.
28. trans-Hexadec-2-enoyl-[acp] <=> Hexadecanoyl-[acp]. Reaction R04969 or R04970.

## Further reactions
Acyl-[acyl-carrier protein] + Malonyl-[acyl-carrier protein] => 3-Oxoacyl-[acyl-carrier protein]. Acyl-[acyl-carrier protein] + Malonyl-[acyl-carrier protein] <=> 3-Oxoacyl-[acyl-carrier protein] + CO2 + Acyl-carrier protein (R02768, EC 2.3.1.41). Catalysed by 3-oxoacyl-[acyl-carrier-protein] synthase I: AWM79_20055.
(3R)-3-Hydroxyacyl-[acyl-carrier protein] <=> trans-2,3-Dehydroacyl-[acyl-carrier protein]. (3R)-3-Hydroxyacyl-[acyl-carrier protein] <=> trans-2,3-Dehydroacyl-[acyl-carrier protein] + H2O (R10208, EC 4.2.1.59). Catalysed by 3-hydroxyacyl-[acyl-carrier-protein] dehydratase: AWM79_04205.
Hexadecanoyl-[acp] + Malonyl-[acyl-carrier protein] => 3-Oxostearoyl-[acp]. Hexadecanoyl-[acp] + Malonyl-[acyl-carrier protein] <=> 3-Oxostearoyl-[acp] + Acyl-carrier protein + CO2 (R07762, EC 2.3.1.41). Catalysed by 3-oxoacyl-[acyl-carrier-protein] synthase I: AWM79_20055.
(3R)-3-Hydroxyoctadecanoyl-[acyl-carrier protein] <=> (2E)-Octadecenoyl-[acp]. (3R)-3-Hydroxyoctadecanoyl-[acyl-carrier protein] <=> (2E)-Octadecenoyl-[acp] + H2O (R07764, EC 2.3.1.-, 4.2.1.-). Catalysed by 3-hydroxyacyl-[acyl-carrier-protein] dehydratase: AWM79_04205.

## Modules complete in this genome
Fatty acid biosynthesis, elongation (M00083)
